Organism: Mus musculus (translated from human by orthology)

Regulation collected from pathway and interaction resources:
Signalling regulators without a cited paper, each inhibits [this gene product]: Htt [KEGG]

Target: Uqcr11
Identifier: Q9CPX8
Protein name: Cytochrome b-c1 complex subunit 10